A KEGG organism pathway
Organism: Comamonas resistens (Prokaryotes > Bacteria > Betaproteobacteria > Comamonas)
Derived from the reference map by orthology, which does not show that the pathway is active here.

## Reactions
* L-Tyrosine <=> 3-(4-Hydroxyphenyl)pyruvate. L-Tyrosine + 2-Oxoglutarate <=> 3-(4-Hydroxyphenyl)pyruvate + L-Glutamate (R00734, EC 2.6.1.57, 2.6.1.9). Catalysed by histidinol-phosphate aminotransferase: QMY55_00895, hisC (QMY55_03800), QMY55_10020; aromatic-amino-acid transaminase: QMY55_10930.
* Prephenate => 3-(4-Hydroxyphenyl)pyruvate. Prephenate + NAD+ <=> 3-(4-Hydroxyphenyl)pyruvate + CO2 + NADH + H+ (R01728, EC 1.3.1.12). Catalysed by prephenate dehydrogenase: QMY55_07550.

The pathway described above: Novobiocin biosynthesis - Comamonas resistens
KEGG pathway crj00401
Class: Metabolism > Biosynthesis of other secondary metabolites
